Pathway: beta-Alanine metabolism - Sulfuricella denitrificans
KEGG pathway sdr00410
Organism: Sulfuricella denitrificans (Prokaryotes > Bacteria > Betaproteobacteria > Sulfuricella)
Projected from a reference pathway through KEGG orthologs, so not all of it need apply to this organism.
Class: Metabolism > Metabolism of other amino acids

## Reactions
  beta-Alanine => Pantothenate. ATP + (R)-Pantoate + beta-Alanine <=> AMP + Diphosphate + Pantothenate (R02473, EC 6.3.2.1). Catalysed by pantoate--beta-alanine ligase: SCD_n02216.
  L-Aspartate => beta-Alanine. L-Aspartate <=> beta-Alanine + CO2 (R00489, EC 4.1.1.11). Catalysed by aspartate 1-decarboxylase: panD (SCD_n02215).
